Organism: Kineococcus aurantiacus. Proteins placed by automatic annotation (unreviewed entries).

Member: D-alanine--D-alanine ligase (EC 6.3.2.4). Genes: ddl (BJ968_000709, A0A7Y9ASY0), ddl (BJ968_002313, A0A7Y9DLF2)
  2 D-alanine + ATP = D-alanyl-D-alanine + ADP + phosphate + H(+) [RHEA:11224]
Member: UDP-N-acetylmuramate dehydrogenase (EC 1.3.1.98). Genes: murB (BJ968_001605, A0A7Y9DK64)
  UDP-N-acetyl-alpha-D-muramate + NADP(+) = UDP-N-acetyl-3-O-(1-carboxyvinyl)-alpha-D-glucosamine + NADPH + H(+) [RHEA:12248]
Member: glutamate racemase (EC 5.1.1.3). Genes: murI (BJ968_003119, A0A7Y9DN47)
  L-glutamate = D-glutamate [RHEA:12813]
Member: UDP-N-acetylmuramoyl-L-alanine--D-glutamate ligase (EC 6.3.2.9). Genes: murD (BJ968_000574, A0A7Y9ASP9)
  UDP-N-acetyl-alpha-D-muramoyl-L-alanine + D-glutamate + ATP = UDP-N-acetyl-alpha-D-muramoyl-L-alanyl-D-glutamate + ADP + phosphate + H(+) [RHEA:16429]
Member: UDP-N-acetylmuramate--L-alanine ligase (EC 6.3.2.8). Genes: murC (BJ968_000571, A0A7Y9ASP4)
  UDP-N-acetyl-alpha-D-muramate + L-alanine + ATP = UDP-N-acetyl-alpha-D-muramoyl-L-alanine + ADP + phosphate + H(+) [RHEA:23372]
Member: UDP-N-acetylmuramoyl-L-alanyl-D-glutamate--2,6-diaminopimelate ligase (EC 6.3.2.13). Genes: murE (BJ968_000577, A0A7Y9ASK6)
  UDP-N-acetyl-alpha-D-muramoyl-L-alanyl-D-glutamate + meso-2,6-diaminopimelate + ATP = UDP-N-acetyl-alpha-D-muramoyl-L-alanyl-gamma-D-glutamyl-meso-2,6-diaminopimelate + ADP + phosphate + H(+) [RHEA:23676]
Member: UDP-N-acetylmuramoyl-tripeptide--D-alanyl-D-alanine ligase (EC 6.3.2.10). Genes: murF (BJ968_000576, A0A7Y9AT32)
  D-alanyl-D-alanine + UDP-N-acetyl-alpha-D-muramoyl-L-alanyl-gamma-D-glutamyl-meso-2,6-diaminopimelate + ATP = UDP-N-acetyl-alpha-D-muramoyl-L-alanyl-gamma-D-glutamyl-meso-2,6-diaminopimeloyl-D-alanyl-D-alanine + ADP + phosphate + H(+) [RHEA:28374]
Member: phospho-N-acetylmuramoyl-pentapeptide-transferase (EC 2.7.8.13). Genes: mraY (BJ968_000575, A0A7Y9AS65)
  UDP-N-acetyl-alpha-D-muramoyl-L-alanyl-gamma-D-glutamyl-meso-2,6-diaminopimeloyl-D-alanyl-D-alanine + di-trans,octa-cis-undecaprenyl phosphate = di-trans,octa-cis-undecaprenyl diphospho-N-acetyl-alpha-D-muramoyl-L-alanyl-D-glutamyl-meso-2,6-diaminopimeloyl-D-alanyl-D-alanine + UMP [RHEA:28386]
Member: undecaprenyldiphospho-muramoylpentapeptide beta-N-acetylglucosaminyltransferase (EC 2.4.1.227). Genes: murG (BJ968_000572, A0A7Y9AS66)
  di-trans,octa-cis-undecaprenyl diphospho-N-acetyl-alpha-D-muramoyl-L-alanyl-D-glutamyl-meso-2,6-diaminopimeloyl-D-alanyl-D-alanine + UDP-N-acetyl-alpha-D-glucosamine = di-trans,octa-cis-undecaprenyl diphospho-[N-acetyl-alpha-D-glucosaminyl-(1->4)]-N-acetyl-alpha-D-muramoyl-L-alanyl-D-glutamyl-meso-2,6-diaminopimeloyl-D-alanyl-D-alanine + UDP + H(+) [RHEA:31227]
Other members. Genes: BJ968_000628 (A0A7Y9DJK9)

Pathway: peptidoglycan biosynthesis (cell wall biogenesis) in Kineococcus aurantiacus.
